MapMan bin: Protein biosynthesis > ribosome biogenesis > small ribosomal subunit (SSU) > SSU processome > pre-40S ribosomal subunit nuclear assembly > assembly factor (FAP7)
Species: Erigeron canadensis
Database: MapMan bin assignment (PLAZA 5.0)
Identifier: 17.1.3.2.1.15
Parent bin: Protein biosynthesis > ribosome biogenesis > small ribosomal subunit (SSU) > SSU processome > pre-40S ribosomal subunit nuclear assembly

Genes assigned to this bin (1):
- ECA233G1138
